Clusters of the STRING functional association network
Organism: Equus caballus

Mostly uncharacterized, incl. Response to nematode, and C2 domain: LOC100060860, IFI27L2, HEPHL1, F6RIE2_HORSE, ASPG, TINAGL1, EDIL3, DAPL1, LRRC32, GPR83, MPV17, KLHL24, HMCN2, NXNL2, COPS9, SLITRK4, SYT13, MTURN, SYT16, SPINK7
Mostly uncharacterized, incl. C2 domain, and Synaptotagmin-14/14L/16: HEPHL1, ASPG, EDIL3, MPV17, HMCN2, NXNL2, COPS9, SLITRK4, SYT13, MTURN, SYT16, SPINK7
Mixed, incl. G2F domain, and Mpv17/PMP22: MPV17, HMCN2, NXNL2, SLITRK4, SPINK7
PcG protein complex, and Chromo shadow domain: RYBP, CBX4, PHF1, EHMT2, PHC3, PCGF2, CBX1, CBX5, EZH1, PCGF3, L3MBTL2, PCGF1, CBX3, AEBP2, F6ZLB5_HORSE, RNF2, PHC1, PCGF5, PCGF6, PHC2, EHMT1, LOC102148742, SUZ12, EZH2, SCML2, PHF19, E2F6, MTF2, KDM2B, NPTXR, SCML1, SUV39H2, CBX8, CBX6, RING1, LOC100062658, CBX2, SCMH1, CBX7, JARID2, EPOP, MGA, AUTS2, ENSECAP00000053268, EED
PcG protein complex: RYBP, CBX4, PHF1, PHC3, PCGF2, EZH1, PCGF3, PCGF1, AEBP2, F6ZLB5_HORSE, RNF2, PHC1, PCGF5, PHC2, LOC102148742, SUZ12, EZH2, SCML2, PHF19, MTF2, KDM2B, NPTXR, CBX8, CBX6, RING1, LOC100062658, CBX2, SCMH1, CBX7, JARID2, EPOP, AUTS2, EED
Mixed, incl. Cartilage intermediate layer protein 1/2, and Periplasmic copper-binding protein NosD, beta helix domain: VSTM2A, ANGPTL7, C7H11orf58, CILP, CCN5, LOC100067177
Mostly uncharacterized, incl. Ripply family, and TIAM1, CC-Ex domain: CSRNP1, SPRY3, RASSF9, SLC25A40, MMRN1, KCNH7, RIPPLY3, TBC1D12, TBX15, TIAM2, FAM181B, ZNF536, DISP3
Mixed, incl. TIAM1, CC-Ex domain, and FAM181: KCNH7, TIAM2, FAM181B, ZNF536, DISP3
PRC1 complex, and RNA binding Region: RYBP, CBX4, PHC3, PCGF2, PCGF3, PCGF1, F6ZLB5_HORSE, RNF2, PHC1, PCGF5, PHC2, LOC102148742, SCML2, KDM2B, CBX8, RING1, LOC100062658, CBX2, SCMH1, CBX7, AUTS2
Mixed, incl. Zinc finger protein , and The SOCS box acts as a bridge between specific substrate- binding domains and more generic proteins that comprise a large family of E3 ubiquitin protein ligases.: CSRNP3, RTL4, OVCA2, SLCO6A1, FAM53B, ASB18, ZNF398, TTPAL, ASB5, RNF24, RBP7, NR6A1, RBM4B, LRRK1, NEURL1, AGTPBP1, DNAJB14, OLFML2A, DELE1, SPSB1, ZNF444, EIF2A, ZNF777, PRUNE2
Mostly uncharacterized, incl. Family of FAM53, and Cytosolic aminopeptidase 1/4: RTL4, OVCA2, SLCO6A1, FAM53B, ASB18, ASB5, RBP7, RBM4B, LRRK1, AGTPBP1, SPSB1, ZNF444
Mixed, incl. Cytosolic aminopeptidase 1/4, and C-terminal of Roc, COR, domain: RTL4, SLCO6A1, ASB5, RBP7, LRRK1, AGTPBP1
PRC1 complex: RYBP, CBX4, PHC3, PCGF2, PCGF1, RNF2, PHC1, PCGF5, PHC2, LOC102148742, KDM2B, CBX8, RING1, CBX2, SCMH1, CBX7
Mixed, incl. Family of FAM53, and Phospholipase/Carboxylesterase: OVCA2, FAM53B, ASB18, RBM4B, SPSB1, ZNF444
PRC1 complex: CBX4, PHC3, PCGF2, RNF2, PHC1, PHC2, LOC102148742, CBX8, CBX2, SCMH1, CBX7
Mixed, incl. Zinc finger protein , and DHHA2 domain: CSRNP3, ZNF398, TTPAL, RNF24, NR6A1, NEURL1, DNAJB14, OLFML2A, DELE1, EIF2A, ZNF777, PRUNE2
Mixed, incl. DHHA2 domain, and Domain of unknown function (DUF1977): RNF24, NEURL1, DNAJB14, ZNF777, PRUNE2
Mostly uncharacterized, incl. HCN channels, and tRNA-uridine aminocarboxypropyltransferase activity: CILP2, MRGPRX2, OR10A7, TPST1, COPRS, HCN1, PODXL2, GPR149, DTWD1, COMTD1, TMC4, TSR3, RRH, COL28A1, CAMK1G, DUS4L, GLIPR1, PAXBP1, KIAA1324L, HCN3, HAPLN4, GPR139, MAP6D1, TM6SF2, DTWD2, RD3L, ERMAP, DUS2, LOC100060175, HCN2, ATF7IP2, DEXI, CLEC16A, GZMM, BCAP29, C5orf58
Mixed, incl. HCN channels, and tRNA-uridine aminocarboxypropyltransferase activity: TPST1, COPRS, HCN1, PODXL2, DTWD1, COMTD1, TMC4, TSR3, COL28A1, CAMK1G, DUS4L, PAXBP1, KIAA1324L, HCN3, DTWD2, DUS2, HCN2, BCAP29
Mixed, incl. HCN channels, and EIG121-like: TPST1, COPRS, HCN1, PODXL2, COMTD1, TMC4, COL28A1, CAMK1G, PAXBP1, KIAA1324L, HCN3, HCN2
Mixed, incl. Methyltransferase domain, and Intron Large complex component GCFC2-like: COPRS, COMTD1, TMC4, CAMK1G, PAXBP1
CBX family C-terminal motif, and RING-like zinc finger domain binding: CBX4, PCGF2, RNF2, LOC102148742, CBX8, CBX2
tRNA-uridine aminocarboxypropyltransferase activity, and DUS-like, FMN-binding domain: DTWD1, TSR3, DUS4L, DTWD2, DUS2, BCAP29
Mostly uncharacterized, incl. Mas-related G protein-coupled receptor family, and Peropsin: CILP2, MRGPRX2, GPR149, RRH, GLIPR1, HAPLN4, GPR139, MAP6D1, TM6SF2, RD3L, ERMAP, LOC100060175, ATF7IP2, DEXI, CLEC16A, GZMM, C5orf58
Mixed, incl. Peropsin, and RD3 protein: RRH, MAP6D1, RD3L, ERMAP, GZMM
Mixed, incl. Transmembrane 6 superfamily member 1/2, and ATF-interacting protein binding domain: CILP2, GLIPR1, HAPLN4, TM6SF2, ATF7IP2, DEXI, CLEC16A, C5orf58
Mixed, incl. RFX DNA-binding domain, and CCAAT-binding factor complex: RFX7, F6Y7M2_HORSE, NFYA, NFYB, CAPSL, RFXAP, DCDC2, KIAA0319L, RFX1, TM7SF3, RFX2, KIAA0319, RFX5, SPDYA, ENSECAP00000030224, LOC111767424, ZMAT3, RFXANK, NFYC, RNASE1, SLPI, FAM89B, ZGLP1, ENSECAP00000041329, LOC111769804, NLRC5, RNASE4, CIITA
Mixed, incl. RFX DNA-binding domain, and CCAAT-binding factor complex: RFX7, F6Y7M2_HORSE, NFYA, NFYB, CAPSL, RFXAP, DCDC2, KIAA0319L, RFX1, TM7SF3, RFX2, KIAA0319, RFX5, SPDYA, ENSECAP00000030224, LOC111767424, RFXANK, NFYC, FAM89B, ZGLP1, LOC111769804, CIITA
Mixed, incl. RFX DNA-binding domain, and Dyslexia-associated protein KIAA0319-like: RFX7, CAPSL, RFXAP, DCDC2, KIAA0319L, RFX1, TM7SF3, RFX2, KIAA0319, RFX5, LOC111767424, RFXANK, FAM89B, LOC111769804, CIITA
Dyslexia-associated protein KIAA0319-like, and RFX1 transcription activation region: DCDC2, KIAA0319L, RFX1, RFX2, KIAA0319
Mixed, incl. RFX5, N-terminal, and Positive regulation of MHC class II biosynthetic process: CAPSL, RFXAP, RFX5, RFXANK, CIITA
CCAAT-binding factor complex, and CHRAC: NFYA, NFYB, ENSECAP00000030224, NFYC, ZGLP1
Pancreatic ribonuclease, and Regulation of NF-kappa B signaling: ZMAT3, RNASE1, SLPI, ENSECAP00000041329, NLRC5, RNASE4
Mostly uncharacterized, incl. PXA domain, and DAN domain: TMEM167B, ZNF146, ATP2B4, IGFBPL1, MAST2, SOSTDC1, SNX14, ITFG1, SOGA1, TXLNG, ZDHHC21, SLC5A4, NDRG3, CSKMT, IREB2, PPM1G, CAPN8, SH3RF1, LURAP1, TOE1, ZNF106, EQUCABV1R928, CREG1, LARP1, SH3TC1, ZC3HAV1, SNX19, PRRC2B, RABAC1, EMSY, AGBL4, FBXL5, PHLDB2, KCNB2, SRPK2, METTL6
Mostly uncharacterized, incl. PRA1 family protein, and Aconitase A, swivel domain: TMEM167B, ZNF146, IGFBPL1, SNX14, ITFG1, SOGA1, SLC5A4, CSKMT, IREB2, PPM1G, CAPN8, SH3RF1, TOE1, EQUCABV1R928, RABAC1, AGBL4, FBXL5, KCNB2, SRPK2
Mostly uncharacterized, incl. PRA1 family protein, and Aconitase A, swivel domain: IGFBPL1, ITFG1, SOGA1, SLC5A4, CSKMT, IREB2, SH3RF1, RABAC1, AGBL4, FBXL5, KCNB2
Mixed, incl. Aconitase A, swivel domain, and Kv2 voltage-gated K+ channel: CSKMT, IREB2, SH3RF1, FBXL5, KCNB2
Mixed, incl. Constitutive secretory pathway, and PXA domain: TMEM167B, ZNF146, SNX14, PPM1G, CAPN8, TOE1, EQUCABV1R928, SRPK2
Mostly uncharacterized, incl. DAN domain, and SH3-binding 5: ATP2B4, MAST2, SOSTDC1, TXLNG, ZDHHC21, NDRG3, LURAP1, ZNF106, CREG1, LARP1, SH3TC1, ZC3HAV1, SNX19, PRRC2B, EMSY, PHLDB2, METTL6
Mostly uncharacterized, incl. DAN domain, and SH3-binding 5: ATP2B4, MAST2, SOSTDC1, LURAP1, ZNF106, LARP1, SH3TC1, ZC3HAV1, PRRC2B, EMSY, PHLDB2, METTL6
